L-serine biosynthesis in Halolamina pelagica

Class: Amino-acid biosynthesis. Proteins placed by automatic annotation (unreviewed entries).

Sub-pathway: L-serine from 3-phospho-D-glycerate
Step 1 of 3: phosphoglycerate dehydrogenase (EC 1.1.1.95). Genes: SAMN05216277_102344 (A0A1I5P4L9)
  (2R)-3-phosphoglycerate + NAD(+) = 3-phosphooxypyruvate + NADH + H(+) [RHEA:12641]

Not placed at a step:
Other members. Genes: SAMN05216277_102345 (A0A1I5P4F0)
